One subsystem of EMBL GEMs Nonlabens ulvanivorans PLR, a genome-scale metabolic model of Nonlabens ulvanivorans PLR: 3 reactions and 2 genes.
The model file names no subsystems; reactions are grouped by the subsystem or pathway that their identifiers have in BiGG, VMH, KEGG or MetaCyc, so a group may be only a fragment of its pathway.

reaction | equation | compartment | EC | gene rule | PMID
Dihydroneopterin aldolase | Dihydroneopterin → Glycolaldehyde + 2 Amino 4 hydroxy 6 hydroxymethyl 7 8 dihydropteridine | cytosol | - | WP_036583281.1 | -
Dihydropteroate synthase | 4-Aminobenzoate + 2 Amino 4 hydroxy 6 hydroxymethyl 7 8 dihydropteridine → Dihydropteroate + H2O | cytosol | - | WP_036581848.1 | -
PABB | Chorismate + Ammonium → 4-amino-4-deoxychorismate + H2O | cytosol | 2.6.1.85 | - | -

Genes: WP_036583281.1, WP_036581848.1

Subsystem: Folate biosynthesis